A KEGG organism pathway
Organism: Fastidiosipila sanguinis (Prokaryotes > Bacteria > Clostridia > Fastidiosipila)
Genes are placed on KEGG's reference pathway by orthology. The organism may not use every step.

Reactions:
L-Glutamate => L-Glutamyl-tRNA(Glu). tRNA(Glu) + L-Glutamate + ATP <=> L-Glutamyl-tRNA(Glu) + Diphosphate + AMP (R05578, EC 6.1.1.17). Catalysed by glutamyl-tRNA synthetase: C5Q98_03685.
Cob(II)yrinate a,c diamide => Adenosyl cobyrinate a,c diamide. 2 ATP + 2 Cob(II)yrinate a,c diamide + [Reduced NADPH---hemoprotein reductase] <=> 2 Triphosphate + 2 Adenosyl cobyrinate a,c diamide + [Oxidized NADPH---hemoprotein reductase] (R12184, EC 2.5.1.17). Catalysed by cob(I)alamin adenosyltransferase: C5Q98_01090.
N1-(5-Phospho-alpha-D-ribosyl)-5,6-dimethylbenzimidazole => alpha-Ribazole. N1-(5-Phospho-alpha-D-ribosyl)-5,6-dimethylbenzimidazole + H2O <=> alpha-Ribazole + Orthophosphate (R04594, EC 3.1.3.73). Catalysed by alpha-ribazole phosphatase: C5Q98_03745.
Adenosine-GDP-cobinamide + alpha-Ribazole => Cobamide coenzyme. Cobamide coenzyme + GMP <=> Adenosine-GDP-cobinamide + alpha-Ribazole (R05223, EC 2.7.8.26). Catalysed by adenosylcobinamide-GDP ribazoletransferase: cobS (C5Q98_03750).
Cob(I)yrinate a,c diamide => Adenosyl cobyrinate a,c diamide. Cob(I)yrinate a,c diamide + ATP <=> Adenosyl cobyrinate a,c diamide + Triphosphate (R05220, EC 2.5.1.17). Catalysed by cob(I)alamin adenosyltransferase: C5Q98_01090.
Bilirubin beta-diglucuronide => D-Urobilinogen. Bilirubin beta-diglucuronide + 2 H2O + 3 Reduced acceptor <=> D-Urobilinogen + 2 D-Glucuronate + 3 Acceptor (R04979, EC 3.2.1.31). Catalysed by beta-glucuronidase: C5Q98_05490.
Cob(I)alamin => Cobamide coenzyme. ATP + Cob(I)alamin <=> Triphosphate + Cobamide coenzyme (R01492, EC 2.5.1.17). Catalysed by cob(I)alamin adenosyltransferase: C5Q98_01090.
Cobinamide => Adenosyl cobinamide. ATP + Cobinamide <=> Triphosphate + Adenosyl cobinamide (R07268, EC 2.5.1.17). Catalysed by cob(I)alamin adenosyltransferase: C5Q98_01090.

The pathway described above: Porphyrin metabolism - Fastidiosipila sanguinis
KEGG pathway fsa00860
Class: Metabolism > Metabolism of cofactors and vitamins
